Phenylalanine metabolism - Agrobacterium salinitolerans
KEGG pathway asal00360
Organism: Agrobacterium salinitolerans (Prokaryotes > Bacteria > Alphaproteobacteria > Agrobacterium)
Genes are placed on KEGG's reference pathway by orthology. The organism may not use every step.
Only part of this genome's gene assignments is listed here.
Class: Metabolism > Amino acid metabolism

## Reactions
* trans-Cinnamate => cis-3-(3-Carboxyethenyl)-3,5-cyclohexadiene-1,2-diol. trans-Cinnamate + Oxygen + NADH + H+ <=> cis-3-(3-Carboxyethenyl)-3,5-cyclohexadiene-1,2-diol + NAD+ (R06783, EC 1.14.12.19). Catalysed by 3-phenylpropionate/trans-cinnamate dioxygenase ferredoxin reductase component: CFBP5507_03235.
* (3S)-3-Hydroxyadipyl-CoA => 3-Oxoadipyl-CoA. (3S)-3-Hydroxyadipyl-CoA + NAD+ <=> 3-Oxoadipyl-CoA + NADH + H+ (R06941, EC 1.1.1.157). Catalysed by 3-hydroxybutyryl-CoA dehydrogenase: CFBP5507_21025.
* Phenylpropanoate => cis-3-(Carboxy-ethyl)-3,5-cyclo-hexadiene-1,2-diol. Phenylpropanoate + Oxygen + NADH + H+ <=> cis-3-(Carboxy-ethyl)-3,5-cyclo-hexadiene-1,2-diol + NAD+ (R06782, EC 1.14.12.19). Catalysed by 3-phenylpropionate/trans-cinnamate dioxygenase ferredoxin reductase component: CFBP5507_03235.
* Phenylpyruvate <=> L-Phenylalanine. L-Phenylalanine + 2-Oxoglutarate <=> Phenylpyruvate + L-Glutamate (R00694, EC 2.6.1.1). Catalysed by aspartate aminotransferase: CFBP5507_09725.
* L-Phenylalanine => 2-Phenylacetamide. L-Phenylalanine + Oxygen <=> 2-Phenylacetamide + CO2 (R00698, EC 1.11.1.21). Catalysed by catalase-peroxidase: katG (CFBP5507_15900).
